MapMan bin: Carbohydrate metabolism > gluconeogenesis > cytosolic fructose-1,6-bisphosphatase
Species: Brassica rapa
Database: MapMan bin assignment (PLAZA 5.0)
Identifier: 3.10.3
Parent bin: Carbohydrate metabolism > gluconeogenesis

Genes assigned to this bin (2):
- BraA05t20191Z
- BraA08t32661Z
